Pathway: glucocorticoid signaling pathway
Species: Sus scrofa
Database: Rat Genome Database Pathway Ontology annotations
Description: Glucocorticoids, C21-steroid hormones, initiate signaling by binding to their specific nuclear receptor to regulate metabolism, development and immune response. The major glucocorticoid is cortisol.
Identifier: PW:0000782
Parent terms: is a corticosteroid signaling pathway
Child terms with annotated genes: cortisol signaling pathway (20)
Evidence codes: ISO sequence orthology

Genes annotated directly (2):
- NCOA6 (nuclear receptor coactivator 6): ISO PMID:10866662
- SGK1 (serum/glucocorticoid regulated kinase 1): ISO PMID:16982696

Further genes annotated to more specific terms (20):
CREBBP DNAJA2 EP300 FKBP4 FKBP5 HSP90AA1 HSP90AB1 HSPA4 KAT2B MED1 MED14 NCOA1 NCOA2 NCOA3 NCOR1 NCOR2 NR3C1 PTGES3 SMARCA4 STIP1
